Glutamine biosynthesis in Picrophilus oshimae DSM 9789 DSM 9790

Genome GCF_000008265.1 (Thermoplasmatota); 5 of 6 orthologous groups present.

- GdhA, Glutamate dehydrogenase (COG0334; EC 1.4.1.2;EC 1.4.1.4): PTO_RS06885 (WP_011178116.1, 415 aa)
- GlnA, Glutamine synthetase (COG0174; EC 6.3.1.2): PTO_RS02805 (WP_011177334.1, 440 aa)
- GltB1, Glutamate synthase domain 1 (COG0067; EC 1.4.1.13): PTO_RS07630 (WP_011178263.1, 590 aa)
- GltB2, Glutamate synthase domain 2 (COG0069; EC 1.4.1.13): PTO_RS07635 (WP_011178264.1, 680 aa)
- GltB3, Glutamate synthase domain 3 (COG0070; EC 1.4.1.13): PTO_RS07630 (WP_011178263.1, 590 aa)
Not found in this genome: GltD (COG0493)
